7,8-dihydroneopterin triphosphate biosynthesis in Rubritalea profundi

Class: Cofactor biosynthesis. Proteins placed by automatic annotation (unreviewed entries).

Sub-pathway: 7,8-dihydroneopterin triphosphate from GTP
Step 1 of 1: GTP cyclohydrolase I (EC 3.5.4.16). Genes: folE2 (BSZ32_02990, A0A2S7TZ04)
  GTP + H2O = 7,8-dihydroneopterin 3'-triphosphate + formate + H(+) [RHEA:17473]
